Organism: Oryza sativa Japonica Group
Source: MapMan bin assignment (MapMan store resource 541)

Component EAF1 (1):
- LOC4344801 (chromatin modification-related protein EAF1 B)

Component TRA1 (2):
LOC9270052, LOC_Os07g45070

MapMan bin: Chromatin organisation > post-translational histone modification > histone acetylation > NuA4 histone acetyltransferase complex > assembly platform
Identifier: 12.3.2.1.2
Parent bin: Chromatin organisation > post-translational histone modification > histone acetylation > NuA4 histone acetyltransferase complex
Child terms with annotated genes: Chromatin organisation > post-translational histone modification > histone acetylation > NuA4 histone acetyltransferase complex > assembly platform > platform component EAF1 (1); Chromatin organisation > post-translational histone modification > histone acetylation > NuA4 histone acetyltransferase complex > assembly platform > assembly platform component TRA1 (2)
